Organism: Psychrobacter sanguinis. Proteins placed by automatic annotation (unreviewed entries).

Sub-pathway: L-histidine from 5-phospho-alpha-D-ribose 1-diphosphate
Step 1 of 9: ATP phosphoribosyltransferase (EC 2.4.2.17). Genes: hisG (GB996_00735, A0A844LYA8)
  1-(5-phospho-beta-D-ribosyl)-ATP + diphosphate = 5-phospho-alpha-D-ribose 1-diphosphate + ATP [RHEA:18473]
Step 3 of 9: phosphoribosyl-AMP cyclohydrolase (EC 3.5.4.19); phosphoribosyl-ATP diphosphatase (EC 3.6.1.31). Genes: hisI (GB996_07180, A0A844M1U3)
  1-(5-phospho-beta-D-ribosyl)-5'-AMP + H2O = 1-(5-phospho-beta-D-ribosyl)-5-[(5-phospho-beta-D-ribosylamino)methylideneamino]imidazole-4-carboxamide [RHEA:20049]
  1-(5-phospho-beta-D-ribosyl)-ATP + H2O = 1-(5-phospho-beta-D-ribosyl)-5'-AMP + diphosphate + H(+) [RHEA:22828]
Step 4 of 9: 1-(5-phosphoribosyl)-5-[(5-phosphoribosylamino)methylideneamino]imidazole-4-carboxamide isomerase (EC 5.3.1.16). Genes: hisA (GB996_02775, A0A844LYE8)
  1-(5-phospho-beta-D-ribosyl)-5-[(5-phospho-beta-D-ribosylamino)methylideneamino]imidazole-4-carboxamide = 5-[(5-phospho-1-deoxy-D-ribulos-1-ylimino)methylamino]-1-(5-phospho-beta-D-ribosyl)imidazole-4-carboxamide [RHEA:15469]
Step 5 of 9: imidazole glycerol-phosphate synthase (EC 4.3.2.10). Genes: hisF (GB996_07350, A0A844M0W8)
  5-[(5-phospho-1-deoxy-D-ribulos-1-ylimino)methylamino]-1-(5-phospho-beta-D-ribosyl)imidazole-4-carboxamide + L-glutamine = D-erythro-1-(imidazol-4-yl)glycerol 3-phosphate + 5-amino-1-(5-phospho-beta-D-ribosyl)imidazole-4-carboxamide + L-glutamate + H(+) [RHEA:24793]
Step 5 of 9: imidazole glycerol-phosphate synthase (EC 4.3.2.10); glutaminase (EC 3.5.1.2). Genes: hisH (GB996_02970, A0A844LZA6)
  5-[(5-phospho-1-deoxy-D-ribulos-1-ylimino)methylamino]-1-(5-phospho-beta-D-ribosyl)imidazole-4-carboxamide + L-glutamine = D-erythro-1-(imidazol-4-yl)glycerol 3-phosphate + 5-amino-1-(5-phospho-beta-D-ribosyl)imidazole-4-carboxamide + L-glutamate + H(+) [RHEA:24793]
  L-glutamine + H2O = L-glutamate + NH4(+) [RHEA:15889]
Step 6 of 9: imidazoleglycerol-phosphate dehydratase (EC 4.2.1.19). Genes: hisB (GB996_02975, A0A844LYI1)
  D-erythro-1-(imidazol-4-yl)glycerol 3-phosphate = 3-(imidazol-4-yl)-2-oxopropyl phosphate + H2O [RHEA:11040]
Step 7 of 9: histidinol-phosphate transaminase (EC 2.6.1.9). Genes: hisC (GB996_00725, A0A844LWT3), hisC (GB996_10940, A0A844M425)
  L-histidinol phosphate + 2-oxoglutarate = 3-(imidazol-4-yl)-2-oxopropyl phosphate + L-glutamate [RHEA:23744]
Step 9 of 9: histidinol dehydrogenase (EC 1.1.1.23). Genes: hisD (GB996_00730, A0A844LYI0)
  L-histidinol + 2 NAD(+) + H2O = L-histidine + 2 NADH + 3 H(+) [RHEA:20641]

Not placed at a step:
Other members. Genes: hisZ (GB996_10505, A0A844M3F0)

Pathway: L-histidine biosynthesis (amino-acid biosynthesis) in Psychrobacter sanguinis.
